# ErbB signaling pathway - Labrus mixtus (cuckoo wrasse)
KEGG pathway lmix04012
Organism: Labrus mixtus (cuckoo wrasse) (Eukaryotes > Animals > Fishes > other Teleostei)
Projected from a reference pathway through KEGG orthologs, so not all of it need apply to this organism.
Class: Environmental Information Processing > Signal transduction

## Interactions and regulation (reference wiring, genes placed by orthology)
* Key: -> activation, -| inhibition, => induced expression, =| repressed expression, --- binding, -+- dissociation, ..> indirect effect, -/- lost interaction, ... state change.
* egf -> egfra/132994563 [EGFR]
* egfra/132994563 [EGFR] -> plcg1/132968389 [PLCG1]/132973138 [PLCG2]; stat5a/132954951 [STAT5B]; crk/crkl/132988803 [CRK]; shc1 group (shc1, shc2, shc3, 132966400 [SHC4]) (phosphorylation)
* egfra/132994563 [EGFR] -> src/132978216 [SRC]; grb2b
* plcg1/132968389 [PLCG1]/132973138 [PLCG2] is linked to camk2d1 group (camk2d1, camk2b1, camk2g2, camk2a, camk2b2, camk2d2, 132955992 [CAMK2]) via D-myo-Inositol 1,4,5-trisphosphate
* plcg1/132968389 [PLCG1]/132973138 [PLCG2] is linked to prkcaa group (prkcaa, prkcab, prkcg, 132954137 [PRKCB], 132988452 [PRKCB]) via Diacylglycerol
* src/132978216 [SRC] -> ptk2aa/132984226 [PTK2] (phosphorylation)
* crk/crkl/132988803 [CRK] -> abl1/abl2
* shc1 group -> grb2b
* grb2b -> sos2/132993367 [SOS]
* sos2/132993367 [SOS] -> kras/132973220 [HRAS]/zgc:55558
* kras/132973220 [HRAS]/zgc:55558 -> braf/raf1a/araf
* braf/raf1a/araf -> map2k1/map2k2a/map2k2b (phosphorylation)
* map2k1/map2k2a/map2k2b -> mapk1/mapk3 (phosphorylation)
* mapk1/mapk3 -> myca/132979586 [MYC]; elk1 (phosphorylation)
* grb2b -> gab1/132958329 [GAB1]
* gab1/132958329 [GAB1] -> pik3cb group (pik3cb, pik3cd, pik3r3b, pik3r2, pik3r1, 132958066 [PIK3CA_B_D], 132971128 [PIK3CA_B_D], 132978836 [PIK3CA_B_D], 132967002 [PIK3R1_2_3], 132974836 [PIK3R1_2_3], 132978878 [PIK3R1_2_3])
* pik3cb group is linked to akt3a group (akt3a, akt2, akt3b, akt1, 132988595 [AKT]) via Phosphatidylinositol-3,4,5-trisphosphate
* akt3a group -> mtor (phosphorylation)
* akt3a group -| badb; gsk3ba; cdkn1bb/132956234 [CDKN1B]; cdkn1d/cdkn1a (phosphorylation)
* mtor -> rps6kb1b/rps6kb1a/132982162 [RPS6KB] (phosphorylation)
* mtor -| eif4ebp1/132992324 [EIF4EBP1] (phosphorylation)
* egfra/132994563 [EGFR] -> plcg1/132968389 [PLCG1]/132973138 [PLCG2]; cbl/cblb/132988822 [CBL]; stat5a/132954951 [STAT5B]; crk/crkl/132988803 [CRK] (phosphorylation)
* egfra/132994563 [EGFR] -> src/132978216 [SRC]; grb2b
* egfra/132994563 [EGFR] ..> nck1b
* nck1b -> pak1 group (pak1, pak2b, pak4, pak5, 132992876 [PAK2], 132987809 [PAK3], 132985439 [PAK6], 132993239 [PAK6])
* pak1 group ..> map2k4b/map2k7/132995395 [MAP2K4]
* map2k4b/map2k7/132995395 [MAP2K4] -> mapk8b group (mapk8b, mapk8a, mapk9, mapk10) (phosphorylation)
* mapk8b group -> jun/june/132978912 [JUN]; elk1 (phosphorylation)
* tgfa -> egfra/132994563 [EGFR]
* hbegfa -> egfra/132994563 [EGFR]; 132959656 [ERBB4]/132987269 [ERBB4]
* 132959656 [ERBB4]/132987269 [ERBB4] -> shc1 group (phosphorylation)
* 132959656 [ERBB4]/132987269 [ERBB4] -> grb2b; pik3cb group
* 132959656 [ERBB4]/132987269 [ERBB4] -> stat5a/132954951 [STAT5B] (phosphorylation)
* 132974451 [EREG] -> egfra/132994563 [EGFR]; 132959656 [ERBB4]/132987269 [ERBB4]
* erbb2 -> shc1 group (phosphorylation)
* erbb2 -> grb2b
* nrg2a/132982373 [NRG2] -> erbb3a/erbb3b; 132959656 [ERBB4]/132987269 [ERBB4]
* erbb3a/erbb3b -> pik3cb group
* the complex of erbb3a/erbb3b + erbb2 -> shc1 group (phosphorylation)
* the complex of erbb3a/erbb3b + erbb2 -> grb2b
* nrg3b/132975648 [NRG3] -> 132959656 [ERBB4]/132987269 [ERBB4]
* 132972489 [NRG4] -> 132959656 [ERBB4]/132987269 [ERBB4]
* the complex of 132959656 [ERBB4]/132987269 [ERBB4] + erbb2 -> shc1 group (phosphorylation)
* the complex of 132959656 [ERBB4]/132987269 [ERBB4] + erbb2 -> grb2b; pik3cb group

## Genes
* 132958066: phosphatidylinositol 4,5-bisphosphate 3-kinase catalytic subunit alpha isoform-like isoform X1 [K00922; EC 2.7.1.153]
* 132971128: phosphatidylinositol 4,5-bisphosphate 3-kinase catalytic subunit alpha isoform-like [K00922; EC 2.7.1.153]
* 132978836: phosphatidylinositol 4,5-bisphosphate 3-kinase catalytic subunit alpha isoform [K00922; EC 2.7.1.153]
* pik3cb (132979779): (RefSeq) phosphatidylinositol 4,5-bisphosphate 3-kinase catalytic subunit beta isoform isoform X1 [K00922; EC 2.7.1.153]
* pik3cd (132989459): (RefSeq) phosphatidylinositol 4,5-bisphosphate 3-kinase catalytic subunit delta isoform isoform X1 [K00922; EC 2.7.1.153]
* 132968389: 1-phosphatidylinositol 4,5-bisphosphate phosphodiesterase gamma-1-like isoform X1 [K01116; EC 3.1.4.11]
* plcg1 (132989594): (RefSeq) 1-phosphatidylinositol 4,5-bisphosphate phosphodiesterase gamma-1 isoform X1 [K01116; EC 3.1.4.11]
* badb (132958989): Bcl-2-antagonist of cell death [K02158]
* 132967002: phosphoinositide-3-kinase regulatory subunit alpha/beta/delta [K02649]
* pik3r3b (132972075): phosphoinositide-3-kinase regulatory subunit alpha/beta/delta [K02649]
* 132974836: phosphoinositide-3-kinase regulatory subunit alpha/beta/delta [K02649]
* 132978878: phosphoinositide-3-kinase regulatory subunit alpha/beta/delta [K02649]
* pik3r2 (132978962): phosphoinositide-3-kinase regulatory subunit alpha/beta/delta [K02649]
* pik3r1 (132992074): phosphoinositide-3-kinase regulatory subunit alpha/beta/delta [K02649]
* prkcaa (132994299): (RefSeq) protein kinase C, alpha, a isoform X1 [K02677; EC 2.7.11.13]
* prkcab (132995676): (RefSeq) protein kinase C alpha type isoform X1 [K02677; EC 2.7.11.13]
* 132973220: GTPase HRas [K02833]
* gsk3ba (132986819): (RefSeq) glycogen synthase kinase-3 beta isoform X1 [K03083; EC 2.7.11.26]
* sos2 (132967224): son of sevenless [K03099]
* 132993367: son of sevenless [K03099]
* egf (132981617): epidermal growth factor [K04357]
* egfra (132979283): (RefSeq) epidermal growth factor receptor [K04361; EC 2.7.10.1]
* 132994563: melanoma receptor tyrosine-protein kinase-like [K04361; EC 2.7.10.1]
* grb2b (132995358): growth factor receptor-bound protein 2 [K04364]
* braf (132956210): (RefSeq) serine/threonine-protein kinase B-raf isoform X1 [K04365; EC 2.7.11.1]
* raf1a (132989352): (RefSeq) raf-1 proto-oncogene, serine/threonine kinase a isoform X1 [K04366; EC 2.7.11.1]
* map2k1 (132972542): (RefSeq) dual specificity mitogen-activated protein kinase kinase 1 isoform X1 [K04368; EC 2.7.12.2]
* map2k2a (132961619): (RefSeq) dual specificity mitogen-activated protein kinase kinase 2a [K04369; EC 2.7.12.2]
* map2k2b (132979029): (RefSeq) dual specificity mitogen-activated protein kinase kinase 2b [K04369; EC 2.7.12.2]
* mapk1 (132974309): (RefSeq) mitogen-activated protein kinase 1 [K04371; EC 2.7.11.24]
* mapk3 (132995770): (RefSeq) mitogen-activated protein kinase 3 [K04371; EC 2.7.11.24]
* elk1 (132990278): (RefSeq) ETS domain-containing protein Elk-1 isoform X1 [K04375]
* 132979586: transcriptional regulator Myc-B-like [K04377]
* myca (132994229): (RefSeq) transcriptional regulator Myc-A isoform X1 [K04377]
* pak1 (132980843): (RefSeq) serine/threonine-protein kinase PAK 1 isoform X1 [K04409; EC 2.7.11.1]
* pak2b (132958855): (RefSeq) serine/threonine-protein kinase PAK 2b [K04410; EC 2.7.11.1]
* 132992876: serine/threonine-protein kinase PAK 2-like [K04410; EC 2.7.11.1]
* map2k4b (132955001): (RefSeq) dual specificity mitogen-activated protein kinase kinase 4b isoform X1 [K04430; EC 2.7.12.2]
* 132995395: dual specificity mitogen-activated protein kinase kinase 4-like isoform X1 [K04430; EC 2.7.12.2]
* map2k7 (132992889): (RefSeq) dual specificity mitogen-activated protein kinase kinase 7 isoform X1 [K04431; EC 2.7.12.2]
* crk (132980067): C-crk adapter molecule crk [K04438]
* 132988803: C-crk adapter molecule crk [K04438]
* crkl (132991837): C-crk adapter molecule crk [K04438]
* mapk8b (132955886): (RefSeq) mitogen-activated protein kinase 8 isoform X1 [K04440; EC 2.7.11.24]
* mapk8a (132975264): (RefSeq) mitogen-activated protein kinase 8 isoform X1 [K04440; EC 2.7.11.24]
* mapk9 (132981812): (RefSeq) mitogen-activated protein kinase 9 [K04440; EC 2.7.11.24]
* mapk10 (132992007): (RefSeq) mitogen-activated protein kinase 10 isoform X1 [K04440; EC 2.7.11.24]
* jun (132959147): (RefSeq) transcription factor AP-1 [K04448]
* 132978912: transcription factor Jun-like [K04448]
* june (132991763): (RefSeq) junE proto-oncogene, AP-1 transcription factor subunit [K04448]
* akt3a (132975501): (RefSeq) RAC-gamma serine/threonine-protein kinase [K04456; EC 2.7.11.1]
* akt2 (132980004): (RefSeq) RAC-beta serine/threonine-protein kinase [K04456; EC 2.7.11.1]
* akt3b (132982539): (RefSeq) RAC-gamma serine/threonine-protein kinase [K04456; EC 2.7.11.1]
* 132988595: RAC-beta serine/threonine-protein kinase-like isoform X1 [K04456; EC 2.7.11.1]
* akt1 (132992740): (RefSeq) RAC-alpha serine/threonine-protein kinase [K04456; EC 2.7.11.1]
* 132955992: calcium/calmodulin-dependent protein kinase type II subunit gamma-like isoform X1 [K04515; EC 2.7.11.17]
* camk2d1 (132958505): (RefSeq) calcium/calmodulin-dependent protein kinase type II delta 1 chain isoform X1 [K04515; EC 2.7.11.17]
* camk2b1 (132974334): (RefSeq) calcium/calmodulin-dependent protein kinase (CaM kinase) II beta 1 isoform X1 [K04515; EC 2.7.11.17]
* camk2g2 (132975535): (RefSeq) calcium/calmodulin-dependent protein kinase type II subunit gamma isoform X1 [K04515; EC 2.7.11.17]
* camk2a (132988414): (RefSeq) calcium/calmodulin-dependent protein kinase type II subunit alpha isoform X1 [K04515; EC 2.7.11.17]
* camk2b2 (132991909): calcium/calmodulin-dependent protein kinase type II subunit beta isoform X1 [K04515; EC 2.7.11.17]
* camk2d2 (132995137): (RefSeq) calcium/calmodulin-dependent protein kinase type II delta 2 chain isoform X1 [K04515; EC 2.7.11.17]
* rps6kb1b (132980227): (RefSeq) ribosomal protein S6 kinase beta-1 [K04688; EC 2.7.11.1]
* 132982162: ribosomal protein S6 kinase beta-2-like [K04688; EC 2.7.11.1]
* rps6kb1a (132988472): (RefSeq) ribosomal protein S6 kinase beta-1 [K04688; EC 2.7.11.1]
* cbl (132980462): (RefSeq) E3 ubiquitin-protein ligase CBL [K04707; EC 2.3.2.27]
* 132988822: E3 ubiquitin-protein ligase CBL-like isoform X1 [K04707; EC 2.3.2.27]
* erbb2 (132955876): (RefSeq) receptor tyrosine-protein kinase erbB-2 isoform X1 [K05083; EC 2.7.10.1]
* erbb3a (132977750): (RefSeq) receptor tyrosine-protein kinase erbB-3a isoform X1 [K05084; EC 2.7.10.1]
* erbb3b (132989252): (RefSeq) receptor tyrosine-protein kinase erbB-3b [K05084; EC 2.7.10.1]
* 132959656: receptor tyrosine-protein kinase erbB-4-like isoform X1 [K05085; EC 2.7.10.1]
* 132987269: receptor tyrosine-protein kinase erbB-4-like isoform X1 [K05085; EC 2.7.10.1]
* 132982373: neuregulin 2 [K05456]
* nrg2a (132987868): neuregulin 2 [K05456]
* nrg3b (132955724): neuregulin 3 [K05457]
* 132975648: neuregulin 3 [K05457]
* 132972489: neuregulin 4 [K05458]
* 132978216: LOW QUALITY PROTEIN: proto-oncogene tyrosine-protein kinase Src-like [K05704; EC 2.7.10.2]
* src (132990041): (RefSeq) proto-oncogene tyrosine-protein kinase Src isoform X1 [K05704; EC 2.7.10.2]
* 132984226: focal adhesion kinase 1-like [K05725; EC 2.7.10.2]
* ptk2aa (132991658): (RefSeq) protein tyrosine kinase 2aa isoform X1 [K05725; EC 2.7.10.2]
* 132987809: serine/threonine-protein kinase PAK 3 isoform X1 [K05733; EC 2.7.11.1]
* pak4 (132980868): (RefSeq) serine/threonine-protein kinase PAK 4 [K05734; EC 2.7.11.1]
* 132985439: serine/threonine-protein kinase PAK 6-like [K05735; EC 2.7.11.1]
* 132993239: serine/threonine-protein kinase PAK 6 [K05735; EC 2.7.11.1]
* pak5 (132985186): (RefSeq) serine/threonine-protein kinase PAK 5 isoform X1 [K05736; EC 2.7.11.1]
* 132973138: 1-phosphatidylinositol 4,5-bisphosphate phosphodiesterase gamma-2-like isoform X1 [K05859; EC 3.1.4.11]
* shc1 (132984047): SHC-transforming protein 1 [K06279]
* abl1 (132991789): (RefSeq) tyrosine-protein kinase ABL1 isoform X1 [K06619; EC 2.7.10.2]
* 132956234: cyclin-dependent kinase inhibitor 1B [K06624]
* cdkn1bb (132972775): cyclin-dependent kinase inhibitor 1B [K06624]
* cdkn1d (132956681): cyclin-dependent kinase inhibitor 1A [K06625]
* cdkn1a (132977408): cyclin-dependent kinase inhibitor 1A [K06625]
* mtor (132990335): (RefSeq) serine/threonine-protein kinase mTOR isoform X1 [K07203; EC 2.7.11.1]
* eif4ebp1 (132974714): eukaryotic translation initiation factor 4E binding protein 1 [K07205]
* 132992324: eukaryotic translation initiation factor 4E binding protein 1 [K07205]
* nck1b (132994241): NCK adaptor protein 1 [K07365]
* kras (132973524): GTPase KRas [K07827]
* zgc:55558 (132995699): GTPase KRas [K07827]
* hbegfa (132982293): heparin-binding EGF-like growth factor [K08523]
* tgfa (132977974): transforming growth factor, alpha [K08774]
* araf (132973781): (RefSeq) serine/threonine-protein kinase A-Raf isoform X1 [K08845; EC 2.7.11.1]
* abl2 (132959476): (RefSeq) tyrosine-protein kinase ABL2 isoform X1 [K08887; EC 2.7.10.2]
* 132958329: GRB2-associated-binding protein 1 [K09593]
* gab1 (132989646): GRB2-associated-binding protein 1 [K09593]
* 132974451: epiregulin [K09784]
* stat5a (132954491): (RefSeq) signal transducer and activator of transcription 5A [K11224]
* 132954951: signal transducer and activator of transcription 5B-like isoform X1 [K11224]
* shc2 (132960033): SHC-transforming protein 2 [K17447]
* shc3 (132991778): SHC-transforming protein 3 [K17448]
* 132966400: SHC-transforming protein 4 [K17449]
* 132954137: protein kinase C beta type-like [K19662; EC 2.7.11.13]
* 132988452: protein kinase C beta type isoform X1 [K19662; EC 2.7.11.13]
* prkcg (132983832): (RefSeq) protein kinase C gamma type [K19663; EC 2.7.11.13]
* cblb (132988593): (RefSeq) E3 ubiquitin-protein ligase CBL-B-B isoform X1 [K22517; EC 2.3.2.27]
